One subsystem of Gut microbiome atlas model msp_0435, a genome-scale metabolic model of unclassified Oscillibacter (metagenomic species pangenome msp_0435): 3 reactions.
The model file names no subsystems; reactions are grouped by the subsystem or pathway that their identifiers have in BiGG, VMH, KEGG or MetaCyc, so a group may be only a fragment of its pathway.

1. 5-Dehydro-4-deoxy-D-glucarate tartronate-semialdehyde-lyase, EC 4.1.2.20
   5-Dehydro-4-deoxy-D-glucarate <-> Pyruvate + Tartronate semialdehyde  (cytosol)

2. rxn02346, EC 4.1.2.20
   Pyruvate + Tartronate semialdehyde <-> 2-Dehydro-3-deoxy-D-glucarate  (cytosol)

3. rxn07489, EC 3.1.3.-
   H2O + L-Galactose 1-phosphate -> Phosphate + H+ + L-Galactose  (cytosol)

Subsystem: Ascorbate and aldarate metabolism